Organism: Mus musculus
EC: 3.5.2.7

Reactions catalysed
4-Imidazolone-5-propionic acid + Water => Formiminoglutamic acid

Enzyme or complex: Probable imidazolonepropionase (Amdhd1, UniProt Q9DBA8)